Riboflavin metabolism in Methanothermococcus okinawensis IH1
Subsystem of KBase model GCF_000179575.2, a genome-scale metabolic model of Methanothermococcus okinawensis IH1. It holds 9 reactions and 4 genes.
The model file names no subsystems; reactions are grouped by the subsystem or pathway that their identifiers have in BiGG, VMH, KEGG or MetaCyc, so a group may be only a fragment of its pathway.

reaction | equation | compartment | EC | gene rule | PMID
rxn05040_c0: D-ribulose 5-phosphate formate-lyase (L-3,4-dihydroxybutan-2-one 4-phosphate-forming) | D-Ribulose5-phosphate → Formate + H+ + 3-4-dihydroxy-2-butanone4-phosphate | cytosol | 4.1.99.12 | ribB [METOK_RS02580] | -
rxn03080_c0: 5-amino-6-(D-ribitylamino)uracil butanedionetransferase | 4--1-D-Ribitylamino-5-aminouracil + 3-4-dihydroxy-2-butanone4-phosphate ⇌ 2 H2O + Phosphate + H+ + 6-7-Dimethyl-8--1-D-ribityllumazine | cytosol | 2.5.1.78 | ribH [METOK_RS06855] | -
rxn00048_c0: 6,7-Dimethyl-8-(1-D-ribityl)lumazine:6,7-dimethyl-8-(1-D-ribityl)lumazine 2,3-butanediyltransferase | H+ + 2 6-7-Dimethyl-8--1-D-ribityllumazine → Riboflavin + 4--1-D-Ribitylamino-5-aminouracil | cytosol | 2.5.1.9 | ribC [METOK_RS02585] | -
rxn00392_c0: ATP:riboflavin 5'-phosphotransferase | ATP + Riboflavin → ADP + FMN + H+ | cytosol | 2.7.1.26 | - | -
rxn00121_c0: FAD nucleotidohydrolase | AMP + FMN + 2 H+ → H2O + FAD | cytosol | 3.6.1.18, 3.6.1.9 | - | -
rxn02474_c0: 5-amino-6-(5-phosphoribitylamino)uracil:NADP+ 1'-oxidoreductase | NADP + 5-Amino-6--5-phosphoribitylaminouracil ⇌ NADPH + H+ + 5-Amino-6--5-phosphoribosylaminouracil | cytosol | 1.1.1.193 | METOK_RS07100 | -
rxn05039_c0: pyrimidine phosphatase | H2O + 5-Amino-6--5-phosphoribitylaminouracil → Phosphate + 4--1-D-Ribitylamino-5-aminouracil | cytosol | 3.1.3.-, 3.1.3.104 | - | -
rxn00300_c0: GTP 7,8-8,9-dihydrolase (diphosphate-forming) | 3 H2O + GTP → PPi + Formate + 3 H+ + 2,5-Diamino-6-(5'-phosphoribosylamino)-4-pyrimidineone | cytosol | 3.5.4.25 | - | -
rxn02475_c0: 2,5-Diamino-6-hydroxy-4-(5-phosphoribosylamino)-pyrimidine 2-aminohydrolase | H2O + H+ + 2,5-Diamino-6-(5'-phosphoribosylamino)-4-pyrimidineone → NH3 + 5-Amino-6--5-phosphoribosylaminouracil | cytosol | 3.5.4.26 | METOK_RS07100 | -

Genes: ribB, ribH, ribC, METOK_RS07100